A KEGG organism pathway
Organism: Staphylococcus edaphicus (Prokaryotes > Bacteria > Bacilli > Staphylococcus)
The steps and any description are KEGG's general ones. This genome's genes are matched to them by orthology.

Genes:
  MNY58_01380: amino acid ABC transporter substrate-binding protein [K02424]
  rpoD (MNY58_06735): RNA polymerase sigma factor RpoD [K03086]

The pathway described above: Flagellar assembly - Staphylococcus edaphicus
KEGG pathway seda02040
Class: Cellular Processes > Cell motility
